Organism: Stakelama tenebrarum. Proteins placed by automatic annotation (unreviewed entries).

Member: preQ1 synthase (EC 1.7.1.13). Genes: queF (G5C33_17745, A0A6G6Y9G4)
  7-aminomethyl-7-carbaguanine + 2 NADP(+) = 7-cyano-7-carbaguanine + 2 NADPH + 3 H(+) [RHEA:13409]
Member: tRNA-guanosine(34) preQ1 transglycosylase (EC 2.4.2.29). Genes: tgt (G5C33_16010, A0A6G6Y981)
  7-aminomethyl-7-carbaguanine + guanosine(34) in tRNA = 7-aminomethyl-7-carbaguanosine(34) in tRNA + guanine [RHEA:24104]
Member: S-adenosylmethionine:tRNA ribosyltransferase-isomerase (EC 2.4.99.17). Genes: queA (G5C33_15980, A0A6G6Y8T6)
  7-aminomethyl-7-carbaguanosine(34) in tRNA + S-adenosyl-L-methionine = epoxyqueuosine(34) in tRNA + adenine + L-methionine + 2 H(+) [RHEA:32155]
Member: epoxyqueuosine reductase (EC 1.17.99.6). Genes: queG (G5C33_16220, A0A6G6Y8C6)
  epoxyqueuosine(34) in tRNA + AH2 = queuosine(34) in tRNA + A + H2O [RHEA:32159]

Pathway: tRNA-queuosine biosynthesis (trna modification) in Stakelama tenebrarum.
